Organism: Allium sativum
Source: MapMan bin assignment (PLAZA 5.0)

Component Pam16 (9):
Asa1G02098 Asa8G02316 Asa0G04201 Asa2G07412 Asa2G02115 Asa8G02314 Asa8G02402 Asa5G00403 Asa7G01580

Component Pam18 (3):
Asa7G03048, Asa2G05899, Asa6G06044

Component Tim44 (2):
Asa7G04286, Asa8G06152

Component Tim17 (6):
Asa2G07300, Asa4G00528, Asa6G01748, Asa7G01315, Asa7G02047, Asa8G05387

Component Tim23 (9):
Asa0G01882 Asa2G00045 Asa3G03962 Asa4G05918 Asa4G06434 Asa4G06435 Asa7G02483 Asa8G00082 Asa8G03106

Component Tim21 (2):
Asa4G03877 Asa0G00730

Phosphatase component Tim50 (2):
Asa3G00944, Asa7G02393

Component B14-7 (6):
Asa2G06955, Asa5G00186, Asa8G00530, Asa7G04002, Asa2G06946, Asa5G03151

MapMan bin: Protein translocation > mitochondrion > inner mitochondrion membrane TIM translocation system
Identifier: 23.2.3
Parent bin: Protein translocation > mitochondrion
Child terms with annotated genes: Protein translocation > mitochondrion > inner mitochondrion membrane TIM translocation system > component Pam16 (9); Protein translocation > mitochondrion > inner mitochondrion membrane TIM translocation system > component Pam18 (3); Protein translocation > mitochondrion > inner mitochondrion membrane TIM translocation system > component Tim44 (2); Protein translocation > mitochondrion > inner mitochondrion membrane TIM translocation system > component Tim17 (6); Protein translocation > mitochondrion > inner mitochondrion membrane TIM translocation system > component Tim23 (9); Protein translocation > mitochondrion > inner mitochondrion membrane TIM translocation system > component Tim21 (2); Protein translocation > mitochondrion > inner mitochondrion membrane TIM translocation system > phosphatase component Tim50 (2); Protein translocation > mitochondrion > inner mitochondrion membrane TIM translocation system > component B14-7 (6)
